hypertrophic cardiomyopathy 18
Mus musculus, Rat Genome Database disease ontology annotations

A familial hypertrophic cardiomyopathy that has material basis in heterozygous mutation in the gene encoding phospholamban (PLN) on chromosome 6q22.1.

Identifier: DOID:0110324
Synonyms: cardiomyopathy familial hypertrophic 18; CMH18
Parent terms: is a familial hypertrophic cardiomyopathy
Evidence codes: ISO sequence orthology

Genes annotated directly (1):
- Pln (phospholamban): ISO from OMIM
